Phospholipid biosynthesis in Stigmatella aurantiaca DW43-1

Genome GCF_000165485.1 (Myxococcota); 7 of 8 orthologous groups present.

- PlsB, Glycerol-3-phosphate O-acyltransferase (COG2937; EC 2.3.1.15): STAUR_RS18350 (WP_013375886.1, 851 aa)
- PlsC, 1-acyl-sn-glycerol-3-phosphate acyltransferase (COG0204; EC 2.3.1.51): STAUR_RS01510 (WP_002612304.1, 216 aa), STAUR_RS03460 (WP_002615032.1, 255 aa), STAUR_RS07050 (WP_157601404.1, 228 aa), STAUR_RS07325 (WP_013374714.1, 197 aa), STAUR_RS11015 (WP_013375118.1, 267 aa), STAUR_RS11315 (WP_013375149.1, 1470 aa), STAUR_RS11615 (WP_013375181.1, 268 aa), STAUR_RS13370 (WP_002617578.1, 284 aa), STAUR_RS18560 (WP_013375892.1, 259 aa), STAUR_RS21820 (WP_013376251.1, 249 aa), STAUR_RS22105 (WP_002614927.1, 581 aa), STAUR_RS31635 (WP_013377306.1, 442 aa), STAUR_RS34345 (WP_013377592.1, 281 aa), STAUR_RS34630 (WP_002614698.1, 260 aa), STAUR_RS34805 (WP_013377641.1, 225 aa)
- CdsA, CDP-diglyceride synthetase (COG0575; EC 2.7.7.41): STAUR_RS16150 (WP_013375664.1, 274 aa)
- Cls, Phosphatidylserine/phosphatidylglycerophosphate/cardiolipin synthase (COG1502; EC 2.7.8.8): STAUR_RS05705 (WP_002616886.1, 530 aa), STAUR_RS10380 (WP_187323588.1, 418 aa), STAUR_RS11905 (WP_002619913.1, 758 aa), STAUR_RS13470 (WP_002615558.1, 179 aa), STAUR_RS27035 (WP_002613195.1, 489 aa), STAUR_RS35270 (WP_002612884.1, 421 aa), STAUR_RS35305 (WP_013377693.1, 228 aa), STAUR_RS38180 (WP_013378017.1, 201 aa), STAUR_RS39050 (WP_013378114.1, 435 aa)
- Psd, Phosphatidylserine decarboxylase (COG0688; EC 4.1.1.65): STAUR_RS20785 (WP_013376125.1, 280 aa)
- PgsA, Phosphatidylglycerophosphate synthase (COG0558; EC 2.7.8.5): STAUR_RS02385 (WP_002616770.1, 205 aa), STAUR_RS26570 (WP_013376777.1, 225 aa), STAUR_RS39175 (WP_013378130.1, 413 aa)
- PgpB, Membrane-associated phospholipid phosphatase (COG0671; EC 3.1.3.27): STAUR_RS38235 (WP_002618641.1, 245 aa)
Not found in this genome: PgpA (COG1267)
